Organism: Olea europaea
Source: MapMan bin assignment (PLAZA 5.0)

Genes assigned to this bin (1):
- Oeu052448.1

MapMan bin: Photosynthesis > calvin cycle > phosphopentose epimerase
Identifier: 1.2.10
Parent bin: Photosynthesis > calvin cycle
